Alanine and aspartate metabolism in Brachyspira aalborgi PC2777IV
Subsystem of AGORA2 Brachyspira aalborgi PC2777IV, a genome-scale metabolic model of Brachyspira aalborgi PC2777IV, version 2.01. It holds 5 reactions and 5 genes.

1. Alanine Racemase, EC 5.1.1.1
   L-alanine <=> D-alanine  (cytosol)
   Genes: Brachyspira_aalborgi_PC2777IV__.RAST.CDS.2039
   Rhea 20252; KEGG R00401; MetaNetX MNXR95693

2. D-alanine--D-alanine ligase (EC 6.3.2.4)
   2 D-alanine + ATP => ADP + D-Alanyl-D-alanine + H+ + phosphate  (cytosol)
   MetaNetX MNXR614

3. Argininosuccinate Synthase, EC 6.3.4.5
   L-aspartate + ATP + L-citrulline => AMP + N(omega)-(L-Arginino)succinate + H+ + Diphosphate  (cytosol)
   Genes: Brachyspira_aalborgi_PC2777IV__.RAST.CDS.917
   Rhea 10935; KEGG R01954; MetaNetX MNXR95949

4. Argininosuccinate Lyase, EC 4.3.2.1
   N(omega)-(L-Arginino)succinate <=> L-arginine + Fumarate  (cytosol)
   Genes: Brachyspira_aalborgi_PC2777IV__.RAST.CDS.916
   Rhea 24023; KEGG R01086; MetaNetX MNXR95948

5. Aspartate Transaminase, EC 2.6.1.1
   2-Oxoglutarate + L-aspartate <=> L-glutamate + Oxaloacetate  (cytosol)
   Genes: Brachyspira_aalborgi_PC2777IV__.RAST.CDS.2301 or Brachyspira_aalborgi_PC2777IV__.RAST.CDS.1427
   Rhea 21827; KEGG R00355; MetaNetX MNXR96079